AGORA2 Paeniclostridium sordellii JGS6961: Peptide metabolism
Organism: Paeniclostridium sordellii JGS6961
18 reactions and 7 genes.
Reactions are grouped by the subsystem they have in other AGORA2 strains.

- L-alanyl-L-aspartate + H2O <=> L-alanine + L-aspartate in the cytoplasm. Hydrolysis of L-alanyl-L-aspartate (EC 3.4.11.23), encoded by Paeniclostridium_sordellii_JGS6961__.RAST.CDS.2073 or Paeniclostridium_sordellii_JGS6961__.RAST.CDS.618 or Paeniclostridium_sordellii_JGS6961__.RAST.CDS.2666 or Paeniclostridium_sordellii_JGS6961__.RAST.CDS.1452 or Paeniclostridium_sordellii_JGS6961__.RAST.CDS.2218 or Paeniclostridium_sordellii_JGS6961__.RAST.CDS.3026 or Paeniclostridium_sordellii_JGS6961__.RAST.CDS.1204.
- L-alanyl-L-glutamine + H2O <=> L-alanine + L-glutamine in the cytoplasm. Hydrolysis of L-alanyl-L-glutamine (EC 3.4.11.23), encoded by Paeniclostridium_sordellii_JGS6961__.RAST.CDS.618 or Paeniclostridium_sordellii_JGS6961__.RAST.CDS.2073 or Paeniclostridium_sordellii_JGS6961__.RAST.CDS.2666 or Paeniclostridium_sordellii_JGS6961__.RAST.CDS.1452 or Paeniclostridium_sordellii_JGS6961__.RAST.CDS.2218 or Paeniclostridium_sordellii_JGS6961__.RAST.CDS.3026 or Paeniclostridium_sordellii_JGS6961__.RAST.CDS.1204.
- L-alanyl-L-glutamate + H2O <=> L-alanine + L-glutamate in the cytoplasm. Hydrolysis of L-alanyl-L-glutamate (EC 3.4.11.23), encoded by Paeniclostridium_sordellii_JGS6961__.RAST.CDS.618 or Paeniclostridium_sordellii_JGS6961__.RAST.CDS.2073 or Paeniclostridium_sordellii_JGS6961__.RAST.CDS.1452 or Paeniclostridium_sordellii_JGS6961__.RAST.CDS.2666 or Paeniclostridium_sordellii_JGS6961__.RAST.CDS.2218 or Paeniclostridium_sordellii_JGS6961__.RAST.CDS.3026 or Paeniclostridium_sordellii_JGS6961__.RAST.CDS.1204.
- L-alanylglycine + H2O <=> L-alanine + Glycine in the cytoplasm. Hydrolysis of L-alanylglycine (EC 3.4.11.23), encoded by Paeniclostridium_sordellii_JGS6961__.RAST.CDS.618 or Paeniclostridium_sordellii_JGS6961__.RAST.CDS.2073 or Paeniclostridium_sordellii_JGS6961__.RAST.CDS.2218 or Paeniclostridium_sordellii_JGS6961__.RAST.CDS.2666 or Paeniclostridium_sordellii_JGS6961__.RAST.CDS.1452 or Paeniclostridium_sordellii_JGS6961__.RAST.CDS.3026 or Paeniclostridium_sordellii_JGS6961__.RAST.CDS.1204.
- L-alanyl-L-histidine + H2O <=> L-alanine + L-histidine in the cytoplasm. Hydrolysis of L-alanyl-L-histidine (EC 3.4.11.23), encoded by Paeniclostridium_sordellii_JGS6961__.RAST.CDS.2073 or Paeniclostridium_sordellii_JGS6961__.RAST.CDS.618 or Paeniclostridium_sordellii_JGS6961__.RAST.CDS.2218 or Paeniclostridium_sordellii_JGS6961__.RAST.CDS.1452 or Paeniclostridium_sordellii_JGS6961__.RAST.CDS.2666 or Paeniclostridium_sordellii_JGS6961__.RAST.CDS.3026 or Paeniclostridium_sordellii_JGS6961__.RAST.CDS.1204.
- L-alanyl-L-leucine + H2O <=> L-alanine + L-leucine in the cytoplasm. Hydrolysis of L-alanyl-L-leucine (EC 3.4.11.23), encoded by Paeniclostridium_sordellii_JGS6961__.RAST.CDS.2073 or Paeniclostridium_sordellii_JGS6961__.RAST.CDS.618 or Paeniclostridium_sordellii_JGS6961__.RAST.CDS.1452 or Paeniclostridium_sordellii_JGS6961__.RAST.CDS.2666 or Paeniclostridium_sordellii_JGS6961__.RAST.CDS.2218 or Paeniclostridium_sordellii_JGS6961__.RAST.CDS.3026 or Paeniclostridium_sordellii_JGS6961__.RAST.CDS.1204.
- L-alanyl-L-threonine + H2O <=> L-alanine + L-threonine in the cytoplasm. Hydrolysis of L-alanyl-L-threonine (EC 3.4.11.23), encoded by Paeniclostridium_sordellii_JGS6961__.RAST.CDS.618 or Paeniclostridium_sordellii_JGS6961__.RAST.CDS.2073 or Paeniclostridium_sordellii_JGS6961__.RAST.CDS.2666 or Paeniclostridium_sordellii_JGS6961__.RAST.CDS.1452 or Paeniclostridium_sordellii_JGS6961__.RAST.CDS.2218 or Paeniclostridium_sordellii_JGS6961__.RAST.CDS.3026 or Paeniclostridium_sordellii_JGS6961__.RAST.CDS.1204.
- H2O + L-methionyl-L-alanine <=> L-alanine + L-methionine in the cytoplasm. Hydrolysis of L-methionyl-L-alanine (EC 3.4.11.23), encoded by Paeniclostridium_sordellii_JGS6961__.RAST.CDS.2073 or Paeniclostridium_sordellii_JGS6961__.RAST.CDS.618 or Paeniclostridium_sordellii_JGS6961__.RAST.CDS.2218 or Paeniclostridium_sordellii_JGS6961__.RAST.CDS.2666 or Paeniclostridium_sordellii_JGS6961__.RAST.CDS.1452 or Paeniclostridium_sordellii_JGS6961__.RAST.CDS.3026 or Paeniclostridium_sordellii_JGS6961__.RAST.CDS.1204.
- Glycyl-L-methionine + H2O <=> Glycine + L-methionine in the cytoplasm. Hydrolysis of Glycyl-L-methionine (EC 3.4.11.23), encoded by Paeniclostridium_sordellii_JGS6961__.RAST.CDS.618 or Paeniclostridium_sordellii_JGS6961__.RAST.CDS.2073 or Paeniclostridium_sordellii_JGS6961__.RAST.CDS.2218 or Paeniclostridium_sordellii_JGS6961__.RAST.CDS.1452 or Paeniclostridium_sordellii_JGS6961__.RAST.CDS.2666 or Paeniclostridium_sordellii_JGS6961__.RAST.CDS.3026 or Paeniclostridium_sordellii_JGS6961__.RAST.CDS.1204.
- Glycyl-L-asparagine + H2O <=> L-asparagine + Glycine in the cytoplasm. Hydrolysis of Glycyl-L-asparagine (EC 3.4.11.23), encoded by Paeniclostridium_sordellii_JGS6961__.RAST.CDS.2073 or Paeniclostridium_sordellii_JGS6961__.RAST.CDS.618 or Paeniclostridium_sordellii_JGS6961__.RAST.CDS.1452 or Paeniclostridium_sordellii_JGS6961__.RAST.CDS.2666 or Paeniclostridium_sordellii_JGS6961__.RAST.CDS.2218 or Paeniclostridium_sordellii_JGS6961__.RAST.CDS.3026 or Paeniclostridium_sordellii_JGS6961__.RAST.CDS.1204.
- Glycyl-L-aspartate + H2O <=> L-aspartate + Glycine in the cytoplasm. Hydrolysis of Glycyl-L-aspartate (EC 3.4.11.23), encoded by Paeniclostridium_sordellii_JGS6961__.RAST.CDS.618 or Paeniclostridium_sordellii_JGS6961__.RAST.CDS.2073 or Paeniclostridium_sordellii_JGS6961__.RAST.CDS.2666 or Paeniclostridium_sordellii_JGS6961__.RAST.CDS.1452 or Paeniclostridium_sordellii_JGS6961__.RAST.CDS.2218 or Paeniclostridium_sordellii_JGS6961__.RAST.CDS.3026 or Paeniclostridium_sordellii_JGS6961__.RAST.CDS.1204.
- Glycyl-L-glutamine + H2O <=> L-glutamine + Glycine in the cytoplasm. Hydrolysis of Glycyl-L-glutamine (EC 3.4.11.23), encoded by Paeniclostridium_sordellii_JGS6961__.RAST.CDS.618 or Paeniclostridium_sordellii_JGS6961__.RAST.CDS.2073 or Paeniclostridium_sordellii_JGS6961__.RAST.CDS.1452 or Paeniclostridium_sordellii_JGS6961__.RAST.CDS.2666 or Paeniclostridium_sordellii_JGS6961__.RAST.CDS.2218 or Paeniclostridium_sordellii_JGS6961__.RAST.CDS.3026 or Paeniclostridium_sordellii_JGS6961__.RAST.CDS.1204.
- Glycyl-L-glutamate + H2O <=> L-glutamate + Glycine in the cytoplasm. Hydrolysis of Glycyl-L-glutamate (EC 3.4.11.23), encoded by Paeniclostridium_sordellii_JGS6961__.RAST.CDS.618 or Paeniclostridium_sordellii_JGS6961__.RAST.CDS.2073 or Paeniclostridium_sordellii_JGS6961__.RAST.CDS.1452 or Paeniclostridium_sordellii_JGS6961__.RAST.CDS.2666 or Paeniclostridium_sordellii_JGS6961__.RAST.CDS.2218 or Paeniclostridium_sordellii_JGS6961__.RAST.CDS.3026 or Paeniclostridium_sordellii_JGS6961__.RAST.CDS.1204.
- Glycylleucine + H2O <=> Glycine + L-leucine in the cytoplasm. Hydrolysis of Glycylleucine (EC 3.4.11.2), encoded by Paeniclostridium_sordellii_JGS6961__.RAST.CDS.618 or Paeniclostridium_sordellii_JGS6961__.RAST.CDS.2073 or Paeniclostridium_sordellii_JGS6961__.RAST.CDS.2666 or Paeniclostridium_sordellii_JGS6961__.RAST.CDS.1452 or Paeniclostridium_sordellii_JGS6961__.RAST.CDS.2218 or Paeniclostridium_sordellii_JGS6961__.RAST.CDS.3026 or Paeniclostridium_sordellii_JGS6961__.RAST.CDS.1204.
- Glycylphenylalanine + H2O <=> Glycine + L-phenylalanine in the cytoplasm. Hydrolysis of Glycylphenylalanine (EC 3.4.11.2), encoded by Paeniclostridium_sordellii_JGS6961__.RAST.CDS.2073 or Paeniclostridium_sordellii_JGS6961__.RAST.CDS.618 or Paeniclostridium_sordellii_JGS6961__.RAST.CDS.2666 or Paeniclostridium_sordellii_JGS6961__.RAST.CDS.1452 or Paeniclostridium_sordellii_JGS6961__.RAST.CDS.2218 or Paeniclostridium_sordellii_JGS6961__.RAST.CDS.3026 or Paeniclostridium_sordellii_JGS6961__.RAST.CDS.1204.
- Glycylproline + H2O <=> Glycine + L-proline in the cytoplasm. Hydrolysis of Prolylglycine (EC 3.4.13.18), encoded by Paeniclostridium_sordellii_JGS6961__.RAST.CDS.2073 or Paeniclostridium_sordellii_JGS6961__.RAST.CDS.618 or Paeniclostridium_sordellii_JGS6961__.RAST.CDS.2666 or Paeniclostridium_sordellii_JGS6961__.RAST.CDS.1452 or Paeniclostridium_sordellii_JGS6961__.RAST.CDS.2218 or Paeniclostridium_sordellii_JGS6961__.RAST.CDS.3026 or Paeniclostridium_sordellii_JGS6961__.RAST.CDS.1204.
- Glycyl-L-tyrosine + H2O <=> Glycine + L-tyrosine in the cytoplasm. Hydrolysis of Glycyl-L-tyrosine (EC 3.4.11.23), encoded by Paeniclostridium_sordellii_JGS6961__.RAST.CDS.2073 or Paeniclostridium_sordellii_JGS6961__.RAST.CDS.618 or Paeniclostridium_sordellii_JGS6961__.RAST.CDS.1452 or Paeniclostridium_sordellii_JGS6961__.RAST.CDS.2666 or Paeniclostridium_sordellii_JGS6961__.RAST.CDS.2218 or Paeniclostridium_sordellii_JGS6961__.RAST.CDS.3026 or Paeniclostridium_sordellii_JGS6961__.RAST.CDS.1204.
- Gly-Cys + H2O => L-cysteine + Glycine in the cytoplasm. Gly-Cys aminopeptidase, encoded by Paeniclostridium_sordellii_JGS6961__.RAST.CDS.618 or Paeniclostridium_sordellii_JGS6961__.RAST.CDS.2073 or Paeniclostridium_sordellii_JGS6961__.RAST.CDS.2218 or Paeniclostridium_sordellii_JGS6961__.RAST.CDS.2666 or Paeniclostridium_sordellii_JGS6961__.RAST.CDS.1452 or Paeniclostridium_sordellii_JGS6961__.RAST.CDS.3026 or Paeniclostridium_sordellii_JGS6961__.RAST.CDS.1204.